Exopolysaccharide biosynthesis - Aquidulcibacter paucihalophilus
KEGG pathway apah00543
Organism: Aquidulcibacter paucihalophilus (Prokaryotes > Bacteria > Alphaproteobacteria > Aquidulcibacter)
Derived from the reference map by orthology, which does not show that the pathway is active here.
Class: Metabolism > Glycan biosynthesis and metabolism

[Genes]
  KB221_12115: MBOAT family protein [K19294]
  KB221_06385: exopolysaccharide biosynthesis polyprenyl glycosylphosphotransferase [K20997]
  cysE (KB221_06245): serine O-acetyltransferase [K00640; EC 2.3.1.30]
